Organism: Leptospira broomii serovar Hurstbridge str. 5399. Proteins placed by automatic annotation (unreviewed entries).

Sub-pathway: L-homoserine from L-aspartate
Step 1 of 3: aspartate kinase (EC 2.7.2.4). Genes: LEP1GSC050_3913 (T0FE82)
  L-aspartate + ATP = 4-phospho-L-aspartate + ADP [RHEA:23776]
Step 3 of 3: homoserine dehydrogenase (EC 1.1.1.3). Genes: LEP1GSC050_3668 (T0FDZ1)
  L-homoserine + NADP(+) = L-aspartate 4-semialdehyde + NADPH + H(+) [RHEA:15761]

Sub-pathway: L-methionine from L-homocysteine (MetH route)
Step 1 of 1: methionine synthase (EC 2.1.1.13). Genes: metH (LEP1GSC050_0301, T0GHF3)
  (6S)-5-methyl-5,6,7,8-tetrahydrofolate + L-homocysteine = (6S)-5,6,7,8-tetrahydrofolate + L-methionine [RHEA:11172]

Sub-pathway: O-acetyl-L-homoserine from L-homoserine
Step 1 of 1: homoserine O-acetyltransferase (EC 2.3.1.31). Genes: metX (LEP1GSC050_1505, T0F6T2)
  L-homoserine + acetyl-CoA = O-acetyl-L-homoserine + CoA [RHEA:13701]

Not placed at a step:
Other members. Genes: asd (LEP1GSC050_0357, T0F5F5)

Pathway: L-methionine biosynthesis via de novo pathway (amino-acid biosynthesis) in Leptospira broomii serovar Hurstbridge str. 5399.
